Target: IRS4
Organism: Homo sapiens
Evidence: text mining, prediction, high-throughput screens or automatic expansion of pathway diagrams; not curated as such by hand
Identifier: O14654
Protein name: Insulin receptor substrate 4

Text-mined or predicted regulation:
FGF7 (Fibroblast growth factor 7) acts on IRS4 [REACH; PMID 19410646]
Transcription factors without a cited paper, each regulates transcription of IRS4: CTCF, EGR1, SOX2 [PAZAR, DoRothEA confidence D]
Phosphorylation at Tyr921 by FGF7 [REACH; PMID 19410646]